Organism: Oceanobacillus profundus. Proteins placed by automatic annotation (unreviewed entries).

Sub-pathway: (S)-dihydroorotate from bicarbonate
Step 1 of 3: carbamoyl-phosphate synthase (glutamine-hydrolyzing) (EC 6.3.5.5); glutaminase (EC 3.5.1.2). Genes: carA (D1B32_06670, A0A417YKI8), carA (D1B32_03775, A0A417YLC6)
  hydrogencarbonate + L-glutamine + 2 ATP + H2O = carbamoyl phosphate + L-glutamate + 2 ADP + phosphate + 2 H(+) [RHEA:18633]
  L-glutamine + H2O = L-glutamate + NH4(+) [RHEA:15889]
Step 1 of 3: carbamoyl-phosphate synthase (glutamine-hydrolyzing) (EC 6.3.5.5); carbamoyl-phosphate synthase (ammonia) (EC 6.3.4.16). Genes: carB (D1B32_06665, A0A417YKH4), carB (D1B32_03780, A0A417YLZ3)
  hydrogencarbonate + L-glutamine + 2 ATP + H2O = carbamoyl phosphate + L-glutamate + 2 ADP + phosphate + 2 H(+) [RHEA:18633]
  hydrogencarbonate + NH4(+) + 2 ATP = carbamoyl phosphate + 2 ADP + phosphate + 2 H(+) [RHEA:18029]
Step 2 of 3: aspartate carbamoyltransferase (EC 2.1.3.2). Genes: pyrB (D1B32_06680, A0A417YKP2)
  carbamoyl phosphate + L-aspartate = N-carbamoyl-L-aspartate + phosphate + H(+) [RHEA:20013]
Step 3 of 3: dihydroorotase (EC 3.5.2.3). Genes: pyrC (D1B32_06675, A0A417YKG8)
  (S)-dihydroorotate + H2O = N-carbamoyl-L-aspartate + H(+) [RHEA:24296]

Sub-pathway: orotate from (S)-dihydroorotate (NAD(+) route)
Step 1 of 1: dihydroorotate dehydrogenase (NAD(+)) (EC 1.3.1.14). Genes: pyrD (D1B32_06655, A0A417YKB1)
  (S)-dihydroorotate + NAD(+) = orotate + NADH + H(+) [RHEA:13513]
  (S)-dihydroorotate + A = orotate + AH2 [RHEA:18073]

Sub-pathway: UMP from orotate
Step 1 of 2: orotate phosphoribosyltransferase (EC 2.4.2.10). Genes: pyrE (D1B32_06645, A0A417YKR5)
  orotidine 5'-phosphate + diphosphate = orotate + 5-phospho-alpha-D-ribose 1-diphosphate [RHEA:10380]
Step 2 of 2: orotidine-5'-phosphate decarboxylase (EC 4.1.1.23). Genes: pyrF (D1B32_06650, A0A417YK85)
  orotidine 5'-phosphate + H(+) = UMP + CO2 [RHEA:11596]

Not placed at a step:
Other members. Genes: pyrK (D1B32_06660, A0A417YKI5)

Pathway: UMP biosynthesis via de novo pathway (pyrimidine metabolism) in Oceanobacillus profundus.
